EMBL GEMs Burkholderia gladioli ATCC 10248: Fatty acid activation
Organism: Burkholderia gladioli ATCC 10248
6 reactions and 3 genes.
The model file names no subsystems; reactions are grouped by the subsystem or pathway that their identifiers have in BiGG, VMH, KEGG or MetaCyc, so a group may be only a fragment of its pathway.

1. Fatty acid  CoA ligase  hexadecanoate, EC 6.2.1.3
   ATP + CoA + Hexadecanoate (n-C16:0) => AMP + Palmitoyl-CoA (n-C16:0CoA) + Diphosphate  (cytosol)
   Genes: WP_036049423.1 or WP_036051551.1 or WP_042285785.1

2. Fatty acid  CoA ligase  hexadecenoate
   ATP + CoA + Hexadecenoate (n-C16:1) => AMP + Hexadecenoyl-CoA (n-C16:1CoA) + Diphosphate  (cytosol)
   Genes: WP_036049423.1 or WP_036051551.1 or WP_042285785.1

3. Fatty acid  CoA ligase  octadecanoate, EC 6.2.1.3
   ATP + CoA + Octadecanoate (n-C18:0) => AMP + Diphosphate + Stearoyl-CoA (n-C18:0CoA)  (cytosol)
   Genes: WP_036051551.1

4. Fatty acid  CoA ligase  octadecenoate
   ATP + CoA + Octadecenoate (n-C18:1) => AMP + Octadecenoyl-CoA (n-C18:1CoA) + Diphosphate  (cytosol)
   Genes: WP_036049423.1 or WP_036051551.1 or WP_042285785.1

5. Fatty-acid--CoA ligase
   ATP + CoA + Arachidic acid => AMP + Diphosphate + Arachidyl coenzyme A  (cytosol)
   Genes: WP_036051551.1

6. Fatty-acid--CoA ligase (octanoate), EC 6.2.1.3
   ATP + CoA + Octanoate (n-C8:0) => AMP + Octanoyl-CoA (n-C8:0CoA) + Diphosphate  (cytosol)
   Genes: WP_036051551.1

Genes: WP_036049423.1, WP_036051551.1, WP_042285785.1